Organism: Rhizobium mesoamericanum STM3625. Proteins placed by automatic annotation (unreviewed entries).

Sub-pathway: 2-hydroxy-3-oxosuccinate from L-tartrate
Step 1 of 1: tartrate dehydrogenase (EC 1.1.1.93); D-malate dehydrogenase (decarboxylating) (EC 1.1.1.83); tartrate decarboxylase (EC 4.1.1.73). Genes: yeaU (BN77_p10324, K0Q617)
  (2R,3S)-tartrate + NAD(+) = 2-hydroxy-3-oxosuccinate + NADH + H(+) [RHEA:16457]
  (R)-malate + NAD(+) = pyruvate + CO2 + NADH [RHEA:18365]
  (2R,3R)-tartrate + H(+) = (R)-glycerate + CO2 [RHEA:13317]
  tartrate + NAD(+) = 2-hydroxy-3-oxosuccinate + NADH + H(+) [RHEA:18853]
  (2R,3R)-tartrate + NAD(+) = 2-hydroxy-3-oxosuccinate + NADH + H(+) [RHEA:15209]

Pathway: tartrate degradation (carbohydrate acid metabolism) in Rhizobium mesoamericanum STM3625.
